7,8-dihydroneopterin triphosphate biosynthesis in Chlamydomonas schloesseri

Class: Cofactor biosynthesis. Proteins placed by automatic annotation (unreviewed entries).

Other members. Genes: HYH02_001073 (A0A835WU46)
